Tetrapyrrole biosynthesis I

Organism: Rosa chinensis
Source: Plant Reactome R-RCH-4827054; GO: tetrapyrrole biosynthetic process (GO:0033014)

Inferred computationally, by protein orthology, from the curated rice pathway; names of forms and residue numbers follow that pathway's proteins.

Parent pathway: Cofactor biosyntheses

Steps in order:

1. glutamate-1-semialdehyde 2,1-aminomutase
Equation: glutamate-1-semialdehyde → 5-amino-levulinate
Compartment: plastid stroma
Enzyme or catalyst: LOC112177261, glutamate-1-semialdehyde 2,1-aminomutase activity (EC 5.4.3.8)
Where:
  glutamate-1-semialdehyde = (S)-4-amino-5-oxopentanoic acid
  5-amino-levulinate = 5-ammoniolevulinate
Followed by: step 2

2. porphobilinogen synthase
Equation: 2 5-amino-levulinate → PBG + 2 H2O
Compartment: plastid stroma
Enzyme or catalyst: LOC112170423, porphobilinogen synthase activity (EC 4.2.1.24)
Where:
  PBG = porphobilinogen(1-)
Followed by: step 3

3. hydroxymethylbilane synthase
Equation: 4 PBG + H2O → 4 NH3 + HMBL
Compartment: plastid stroma
Enzyme or catalyst: Homologues of hydroxymethylbilane synthase (LOC_OS02G07230.1), hydroxymethylbilane synthase activity (EC 2.5.1.61)
Where:
  HMBL = preuroporphyrinogen(8-)
  Homologues of hydroxymethylbilane synthase (LOC_OS02G07230.1) = any of LOC112197639, LOC112186031
Followed by: step 4

4. uroporphyrinogen-III synthase
Equation: HMBL → H2O + uroporphyrinogen-III
Compartment: plastid stroma
Enzyme or catalyst: LOC112168768, uroporphyrinogen-III synthase activity (EC 4.2.1.75)

Participating genes (5): LOC112168768, LOC112170423, LOC112177261, LOC112186031, LOC112197639